Phosphatidylethanolamine biosynthesis in Flagellimonas chongwuensis

Class: Phospholipid metabolism. Proteins placed by automatic annotation (unreviewed entries).

Sub-pathway: phosphatidylethanolamine from CDP-diacylglycerol
Step 2 of 2: phosphatidylserine decarboxylase (EC 4.1.1.65). Genes: psd (GUA46_12460, A0A850NEB9)
  a 1,2-diacyl-sn-glycero-3-phospho-L-serine + H(+) = a 1,2-diacyl-sn-glycero-3-phosphoethanolamine + CO2 [RHEA:20828]
